A KEGG organism pathway
Organism: Sphingobium cloacae (Prokaryotes > Bacteria > Alphaproteobacteria > Sphingobium)
Derived from the reference map by orthology, which does not show that the pathway is active here.
Only part of this genome's gene assignments is listed here.

Reactions
- 3-Chloro-2-methyldienelactone => 3-Chloro-2-methylmaleylacetate. 3-Chloro-2-methyldienelactone + H2O <=> 3-Chloro-2-methylmaleylacetate (R09220, EC 3.1.1.45). Catalysed by carboxymethylenebutenolidase: SCLO_1016770, SCLO_1021790.
- 2-Chloro-5-methyl-cis-dienelactone => 2-Chloro-5-methylmaleylacetate. 2-Chloro-5-methyl-cis-dienelactone + H2O <=> 2-Chloro-5-methylmaleylacetate (R09222, EC 3.1.1.45). Catalysed by carboxymethylenebutenolidase: SCLO_1016770, SCLO_1021790.
- 2-Chloro-5-methylmaleylacetate => 5-Methylmaleylacetate. 2-Chloro-5-methylmaleylacetate + NADH + H+ <=> 5-Methylmaleylacetate + NAD+ + Hydrochloric acid (R09223, EC 1.3.1.32). Catalysed by maleylacetate reductase: SCLO_5000170, hqdD (SCLO_6000320).
- 5-Methylmaleylacetate => 2-Methyl-3-oxoadipate. 5-Methylmaleylacetate + NADH + H+ <=> 2-Methyl-3-oxoadipate + NAD+ (R09224, EC 1.3.1.32). Catalysed by maleylacetate reductase: SCLO_5000170, hqdD.

This pathway is Toluene degradation - Sphingobium cloacae.
KEGG pathway sclo00623
Class: Metabolism > Xenobiotics biodegradation and metabolism
